# Solute transport > primary active transport > P-type ATPase superfamily > P2 family > P2A-type calcium cation-transporting ATPase (ECA)

Organism: Chenopodium quinoa
Source: MapMan bin assignment (MapMan store resource 546)

Genes assigned to this bin (6):
aur62036019-ra, aur62001847-ra, aur62022726-ra, aur62009639-ra, aur62037950-ra, aur62004529-ra

Identifier: 24.1.2.2.1
Parent bin: Solute transport > primary active transport > P-type ATPase superfamily > P2 family
